Homologous recombination - Pseudomonas serboccidentalis
KEGG pathway plis03440
Organism: Pseudomonas serboccidentalis (Prokaryotes > Bacteria > other Gammaproteobacteria > Pseudomonas)
Projected from a reference pathway through KEGG orthologs, so not all of it need apply to this organism.
Only part of this genome's gene assignments is listed here.
Class: Genetic Information Processing > Replication and repair

[Genes]
  pnp (NN484_00505): polyribonucleotide nucleotidyltransferase [K00962; EC 2.7.7.8]
  ruvC (NN484_15050): crossover junction endodeoxyribonuclease RuvC [K01159; EC 3.1.21.10]
  dnaB (NN484_19735): replicative DNA helicase [K02314; EC 5.6.2.3]
  dnaG (NN484_04075): DNA primase [K02316; EC 2.7.7.101]
  polA (NN484_07155): DNA polymerase I [K02335; EC 2.7.7.7]
  dnaE (NN484_02155): DNA polymerase III subunit alpha [K02337; EC 2.7.7.7]
  dnaN (NN484_06880): DNA polymerase III subunit beta [K02338; EC 2.7.7.7]
  holA (NN484_12760): DNA polymerase III subunit delta [K02340; EC 2.7.7.7]
  dnaX (NN484_10835): DNA polymerase III subunit gamma/tau [K02343; EC 2.7.7.7]
  ruvA (NN484_15045): Holliday junction branch migration protein RuvA [K03550]
  ruvB (NN484_15040): holliday junction DNA helicase RuvB [K03551; EC 5.6.2.4]
  recA (NN484_02450): recombination protein RecA [K03553]
  recX (NN484_02455): regulatory protein [K03565]
  recD (NN484_00020): exodeoxyribonuclease V alpha subunit [K03581; EC 3.1.11.5]
  recB (NN484_00015): exodeoxyribonuclease V beta subunit [K03582; EC 3.1.11.5]
  recC (NN484_00010): exodeoxyribonuclease V gamma subunit [K03583; EC 3.1.11.5]
  recO (NN484_01575): DNA repair protein RecO (recombination protein O) [K03584]
  recF (NN484_06885): DNA replication and repair protein RecF [K03629]
  recN (NN484_00385): DNA repair protein RecN (Recombination protein N) [K03631]
  NN484_13630: RecQ family ATP-dependent DNA helicase [K03654; EC 5.6.2.4]
  recG (NN484_06070): ATP-dependent DNA helicase RecG [K03655; EC 5.6.2.4]
  uvrD (NN484_06515): DNA helicase II [K03657; EC 5.6.2.4]
  recJ (NN484_01765): single-stranded-DNA-specific exonuclease [K07462; EC 3.1.-.-]
